Organism: Nicotiana tomentosiformis
Source: PlantRegMap

Genes with the motif in their promoter (1379):
LOC104101984, LOC104099686, LOC104093702, LOC104109753, LOC104116815, LOC104114271, LOC104117592, LOC104102431, LOC104120943, LOC104117644, LOC104086241, LOC104095769, LOC104094269, LOC104111676, LOC104096036, LOC104120498, LOC104110791, LOC104100889, LOC104102318, LOC104120683, LOC104101737, LOC104113552, LOC104089625, LOC104110104, LOC104098614,
LOC104086590, LOC104095808, LOC104105709, LOC104104376, LOC104091628, LOC104085100, LOC104120897, LOC104103066, LOC104094334, LOC104110758, LOC104090919, LOC104111897, LOC104098251, LOC104103037, LOC104114006, LOC104084839, LOC104091694, LOC104092091, LOC104119834, LOC104110768, LOC104094497, LOC104104622, LOC104115072, LOC104086446, LOC104106537,
LOC104106171, LOC104113619, LOC104093200, LOC104087292, LOC104121388, LOC104101549, LOC104114157, LOC104088667, LOC104102933, LOC104107992, LOC104117950, LOC104107629, LOC104110868, LOC104108644, LOC104095653, LOC104106621, LOC104098031, LOC104118284, LOC104099134, LOC104120777, LOC104089128, LOC104115830, LOC104105148, LOC104120797, LOC104090789,
LOC104091147, LOC104094066, LOC104113537, LOC104108870, LOC104085696, LOC104111227, LOC104107835, LOC104119985, LOC104094525, LOC104088736, LOC104105468, LOC104107802, LOC104106154, LOC104109301, LOC104098592, LOC104085516, LOC104116529, LOC104100906, LOC104120164, LOC104088544, LOC104095993, LOC104109585, LOC104088485, LOC104116437, LOC104109630,
LOC104113690, LOC104085017, LOC104103746, LOC104091319, LOC104099434, LOC104117593, LOC104100575, LOC104099145, LOC104114454, LOC104105499, LOC104099001, LOC104099975, LOC104119976, LOC104103093, LOC104092156, LOC104115778, LOC104086631, LOC104084928, LOC104094658, LOC104085502, LOC104120179, LOC104115879, LOC104105708, LOC104086364, LOC104090665,
LOC104117409, LOC104110554, LOC104095292, LOC104086084, LOC104118813, LOC104115071, LOC104102568, LOC104086906, LOC104086988, LOC104092492, LOC104111528, LOC104109931, LOC104088183, LOC104094221, LOC104121520, LOC104111785, LOC104116267, LOC104094031, LOC104119494, LOC104100115, LOC104090106, LOC104107352, LOC104085199, LOC104115054, LOC104091067,
LOC104116042, LOC104097237, LOC104112863, LOC104095261, LOC104098036, LOC104119968, LOC104121349, LOC104110733, LOC104107907, LOC104100041, LOC104113996, LOC104107152, LOC104119928, LOC104119459, LOC104093118, LOC104085587, LOC104119213, LOC104102143, LOC104115934, LOC104103962, LOC104095743, LOC104085442, LOC104113775, LOC104088403, LOC104103467,
LOC104120760, LOC104087853, LOC104101106, LOC104111882, LOC104111011, LOC104109476, LOC104093051, LOC104089342, LOC104113363, LOC104090769, LOC104100856, LOC104088889, LOC104090684, LOC104103826, LOC104111792, LOC104118490, LOC104107853, LOC104102077, LOC104109357, LOC104108685, LOC104091511, LOC104094070, LOC104094113, LOC104085380, LOC104093629,
LOC104091011, LOC104097355, LOC104110332, LOC104103677, LOC104085027, LOC104091217, LOC104096785, TRNAQ-CUG, LOC104085136, LOC104090431, LOC104101406, LOC104090124, LOC104094392, LOC104106661, LOC104086583, LOC104104557, LOC104117204, LOC104102565, LOC104107906, LOC104103970, LOC104121123, LOC104093206, LOC104119973, LOC104086175, LOC104104035,
LOC104102350, LOC104091174, LOC104101890, LOC104096680, LOC104100241, LOC104106796, LOC104113724, LOC104087963, LOC104105846, LOC104110350, LOC104115617, LOC104114023, LOC104092541, LOC104111539, LOC104089499, LOC104118726, LOC104091979, LOC104120517, LOC104112092, LOC104087336, LOC104104326, LOC104097118, LOC104108074, LOC104101906, LOC104109559,
LOC104093961, LOC104114683, LOC104103343, LOC104095751, LOC104114029, LOC104106243, LOC104104709, LOC104087647, LOC104087911, LOC104096760, LOC104112831, LOC104102072, LOC104088527, LOC104086518, LOC104108632, LOC104092753, LOC104102338, LOC104115336, LOC104090856, LOC104099265, LOC104103797, LOC104100926, LOC104099936, LOC104119482, LOC104085712,
LOC104096456, LOC104118094, LOC104100071, LOC104108335, LOC104100390, LOC104104880, LOC104114680, LOC104117298, LOC104115142, LOC104095836, LOC104090858, LOC104094433, LOC104120323, LOC104104336, LOC104091157, LOC104089327, LOC104092103, LOC104110255, LOC104109642, LOC104109767, LOC104097858, LOC104106361, LOC104109841, LOC104091242, LOC104097840,
LOC104107083, LOC104087606, LOC104085553, LOC104086573, LOC104098635, LOC104090461, LOC104085983, LOC104100442, LOC104104924, LOC104093373, LOC104106960, LOC104117809, LOC104116591, LOC104089055, LOC104107137, LOC104097915, LOC104109602, LOC104110270, LOC104089969, LOC104121643, LOC104103049, LOC104121660, LOC104094928, LOC104106089, LOC104119479,
LOC104119690, LOC104097399, LOC104086529, LOC104109635, LOC104112734, LOC104110339, LOC104106706, LOC104102304, LOC104121381, LOC104101995, LOC104101507, LOC104120609, LOC104117374, LOC104098181, LOC104117279, LOC104106680, LOC104102806, LOC104115882, LOC104102694, LOC104113289, LOC104118876, LOC104120234, LOC104090005, LOC104121699, LOC104101652,
LOC104090078, LOC104090805, LOC104095509, LOC104106636, LOC104116067, LOC104104793, LOC104106981, LOC104108293, LOC104096579, LOC104094029, LOC104102607, LOC104119542, LOC104092658, LOC104106880, LOC104098060, LOC104113220, LOC104091418, LOC104109530, LOC104098632, LOC104088659, LOC104108242, LOC104096348, LOC104095670, LOC104120995, LOC104093349,
LOC104087766, LOC104110362, LOC104088424, LOC104090327, LOC104106555, LOC104084585, LOC104112053, LOC104108791, LOC104111001, LOC104099744, LOC104087451, LOC104087485, LOC104111314, LOC104101174, LOC104108749, LOC104100821, LOC104097161, LOC104114017, LOC104093009, LOC104102731, LOC104114584, LOC104103918, LOC104109947, LOC104104747, LOC104116378,
LOC104087364, LOC104092408, LOC104096768, LOC104119284, LOC104096961, LOC104088508, LOC104103721, LOC104109932, LOC104095147, LOC104096527, LOC104098694, LOC104096019, LOC104118329, LOC104104904, LOC104095941, LOC104102966, LOC104115348, LOC104114131, LOC104086412, LOC104089936, LOC104110736, LOC104102800, LOC104086744, LOC104098022, LOC104117605,
LOC104117745, LOC104100267, LOC104112023, LOC104089728, LOC104113883, LOC104094246, LOC104107292, LOC104096533, LOC104117054, LOC104109066, LOC104086822, LOC104110053, LOC104090450, LOC104117350, LOC104120693, LOC104117633, LOC104108817, LOC104088400, LOC104105566, LOC104087184, LOC104119086, LOC104085221, LOC104115498, LOC104101765, LOC104089551,
LOC104115337, LOC104087768, LOC104085503, LOC104111545, LOC104104817, LOC104090208, LOC104096497, LOC104111492, LOC104087367, LOC104095620, LOC104118460, LOC104087045, LOC104094922, LOC104111623, LOC104085595, LOC104095341, LOC104119882, LOC104103323, LOC104111751, LOC104085882, LOC104104138, LOC104092896, LOC104095350, LOC104097685, LOC104117597,
LOC104121467, LOC104096546, LOC104089256, LOC104089238, LOC104116567, LOC104111937, LOC104108092, LOC104098079, LOC104105707, LOC104102569, LOC104098692, LOC104101270, LOC104109469, LOC104092181, LOC104098056, LOC104118017, LOC104088331, LOC104087779, LOC104106172, LOC104112606, LOC104107084, LOC104101473, LOC104121255, LOC104091427, LOC104104495,
LOC104117155, LOC104097035, LOC104103365, LOC104109413, LOC104118183, LOC104096650, LOC104096800, LOC104098708, LOC104120565, LOC104087193, LOC104113196, LOC104104405, LOC104088065, LOC104101773, LOC104086778, LOC104091981, LOC104117058, LOC104099973, LOC104112833, LOC104097034, LOC104098538, LOC104111127, LOC104119800, LOC104087231, LOC104110489,
LOC104121000, LOC104090458, LOC104111309, LOC104119210, LOC104109547, LOC104091956, LOC104112987, LOC104102196, LOC104119843, LOC104116721, LOC104100617, LOC104100128, LOC104106926, LOC104106596, LOC104102959, LOC104094387, LOC104090748, LOC104102264, LOC104119164, LOC104109153, LOC104117893, LOC104112848, LOC104097368, LOC104092215, LOC104106311,
LOC104113845, LOC104096228, LOC104088332, LOC104088764, LOC104100150, LOC104118835, LOC104118062, LOC104093615, LOC104093815, LOC104107099, LOC104112968, LOC104103594, LOC104121310, LOC104110790, LOC104088232, LOC104117680, LOC104108729, LOC104115828, LOC104089182, LOC104099751, LOC104119451, LOC104092491, LOC104116643, LOC104107989, LOC104096643,
LOC104109583, LOC104109280, LOC104104578, LOC104117194, LOC104104431, LOC104089053, LOC104114359, LOC104088024, LOC104101093, LOC104088650, LOC104099197, TRNAA-CGC, LOC104100047, LOC104112952, LOC104112242, LOC104087318, LOC104092860, LOC104120992, LOC104119052, LOC104116744, LOC104104081, LOC104112629, LOC104093766, LOC104116722, LOC104092132,
LOC104086566, LOC104112751, LOC104101122, LOC104116398, LOC104112091, LOC104088638, LOC104107086, LOC104105525, LOC104090012, LOC104092453, LOC104108725, LOC104110648, LOC104117347, LOC104117246, LOC104102855, LOC104114448, LOC104099147, LOC104090722, LOC104086876, LOC104108555, LOC104098426, LOC104094117, LOC104101048, LOC104107699, LOC104103955,
LOC104114284, LOC104117182, LOC104099922, LOC104114946, LOC104089914, LOC104096303, LOC104085121, LOC104119660, LOC104086506, LOC104106682, LOC104098416, LOC104121345, LOC104109093, LOC104093244, LOC104097280, LOC104090487, LOC104095695, LOC104097156, LOC104110702, LOC104104305, LOC104110148, LOC104112778, LOC104101610, LOC104111271, LOC104115834,
LOC104116170, LOC104089546, LOC104121065, LOC104100196, LOC104090190, LOC104109539, LOC104119983, LOC104086739, LOC104110560, LOC104120712, LOC104107917, LOC104098664, LOC104088327, LOC104092914, LOC104105962, LOC104091371, LOC104105575, LOC104108771, LOC104085145, LOC104092849, LOC104090495, LOC104093050, LOC104098606, LOC104112058, LOC104118881,
LOC104100707, LOC104114279, LOC104112815, LOC104098668, LOC104113736, LOC104110647, LOC104098234, LOC104113468, LOC104112759, LOC104100533, LOC104087538, LOC104111370, LOC104091872, LOC104110788, LOC104094035, LOC104103298, LOC104089997, LOC104111732, LOC104115495, LOC104114755, LOC104106669, LOC104106083, LOC104119379, LOC104087311, LOC104118787,
LOC104094536, LOC104113954, LOC104100604, LOC104101903, LOC104086202, LOC104116834, LOC104102101, LOC104106298, LOC104092754, LOC104085681, LOC104118915, LOC104116839, LOC104114902, LOC104100265, LOC104108706, LOC104097596, LOC104118686, LOC104090714, LOC104109631, LOC104105334, LOC104092946, LOC104093115, LOC104087645, LOC104095349, LOC104118938,
LOC104104799, LOC104110396, LOC104116727, LOC104118818, LOC104100484, LOC104103074, LOC104118573, LOC104092505, LOC104087507, LOC104117967, LOC104085518, LOC104104540, LOC104106271, LOC104092244, LOC104119543, LOC104104206, LOC104117031, LOC104097433, LOC104090281, LOC104088253, LOC104093761, LOC104104017, LOC104106556, LOC104092783, LOC104085977,
LOC104095848, LOC104115983, LOC104115069, LOC104101671, LOC104105588, LOC104095685, LOC104104135, LOC104119883, LOC104085405, LOC104113983, LOC104105654, LOC104099670, LOC104084593, LOC104115856, LOC104086227, LOC104117053, TRNAL-AAG, LOC104085907, LOC104109219, LOC104103337, LOC104087855, LOC104092389, LOC104089203, LOC104097120, LOC104088119,
LOC104114239, LOC104097874, LOC104093992, LOC104100491, LOC104113295, LOC104092068, LOC104113079, LOC104108825, LOC104094730, LOC104092136, LOC104115217, LOC104107920, LOC104121132, LOC104121484, LOC104094942, LOC104119017, LOC104112201, LOC104094208, LOC104118281, LOC104108503, LOC104100164, LOC104105859, LOC104121603, LOC104108244, LOC104087981,
LOC104102123, LOC104111654, LOC104090132, LOC104111805, LOC104113479, LOC104092601, LOC104085697, LOC104092621, LOC104109257, LOC104116507, LOC104098620, LOC104110618, LOC104089147, LOC104099148, LOC104115156, LOC104113661, LOC104084920, LOC104085904, LOC104120741, LOC104099784, LOC104104012, LOC104120964, LOC104115521, LOC104110370, LOC104105326,
LOC104119277, LOC104090554, LOC104113192, LOC104118374, LOC104092406, LOC104114200, LOC104094527, LOC104090883, LOC104099328, LOC104109106, LOC104100438, LOC104115566, LOC104091114, LOC104110939, LOC104114762, LOC104092752, LOC104120733, LOC104105133, LOC104094787, LOC104117290, LOC104090863, LOC104096259, LOC104109150, LOC104118706, LOC104096034,
LOC104099429, LOC104092494, LOC104116666, LOC104109349, LOC104117427, LOC104091404, LOC104102126, LOC104085868, LOC104107061, LOC104098791, LOC104092380, LOC104108004, LOC104092628, LOC104119106, LOC104114013, LOC104103199, LOC104091711, LOC104114302, LOC104110780, LOC104120205, LOC104096297, LOC104115335, LOC104096028, LOC104095674, LOC104109983,
LOC104115523, LOC104117158, LOC104097538, LOC104100730, LOC104099059, LOC104084819, LOC104105189, LOC104096642, LOC104109660, LOC104108464, LOC104115324, LOC104096598, LOC104084917, LOC104116479, LOC104117902, LOC104110861, LOC104088518, LOC104093759, LOC104114133, LOC104099802, LOC104090237, LOC104086058, TRNAL-UAG, LOC104087467, LOC104090238,
LOC104121014, LOC104098962, LOC104089220, LOC104110231, LOC104109262, LOC104106346, LOC104099140, LOC104100120, LOC104112322, LOC104118421, LOC104097560, LOC104107434, LOC104103454, LOC104099383, LOC104116459, LOC104088092, LOC104091850, LOC104114538, LOC104117608, LOC104110373, LOC104111307, LOC104088014, LOC104085644, LOC104085860, LOC104103924,
LOC104115765, LOC104103967, LOC104091638, LOC104116962, LOC104108384, LOC104117959, LOC104111496, LOC104100861, LOC104109030, LOC104097228, LOC104120929, LOC104094318, LOC104119875, LOC104100823, LOC104101496, LOC104093002, LOC104094426, LOC104100311, LOC104111791, LOC104110454, LOC104086738, LOC104115728, LOC104110941, LOC104096001, LOC104099971,
LOC104093429, LOC104104982, LOC104115623, LOC104112692, LOC104095461, LOC104087522, LOC104110131, LOC104110949, LOC104101182, LOC104090757, LOC104106672, LOC104114255, LOC104088317, LOC104121161, LOC104093996, LOC104101896, LOC104115832, LOC104103474, LOC104106442, LOC104106539, LOC104114670, LOC104094566, LOC104089621, LOC104086125, LOC104117814,
LOC104091449, LOC104102221, LOC104115635, LOC104090656, LOC104093700, LOC104095650, LOC104088714, LOC104106569, LOC104091500, LOC104090392, LOC104113325, LOC104107803, LOC104092557, LOC104101159, LOC104104722, LOC104111830, LOC104115003, LOC104103330, LOC104106613, LOC104095264, LOC104096446, LOC104116929, LOC104098534, LOC104100883, LOC104084444,
LOC104090771, LOC104099152, LOC104092111, LOC104106342, LOC104100584, LOC104098771, LOC104099750, TRNAW-CCA, LOC104087912, LOC104107973, LOC104093626, LOC104113476, LOC104106365, LOC104118838, LOC104118707, LOC104104825, LOC104089068, LOC104107974, LOC104096481, LOC104088343, LOC104119517, LOC104092912, LOC104115158, LOC104107854, LOC104099135,
LOC104103447, LOC104107404, LOC104102275, LOC104090364, LOC104108064, LOC104099210, LOC104087486, LOC104117964, LOC104108656, LOC104086581, LOC104095010, LOC104088329, LOC104109561, LOC104103982, LOC104100931, LOC104091927, LOC104084572, LOC104105559, LOC104101843, LOC104097298, LOC104119730, LOC104116966, LOC104088336, LOC104109958, LOC104113222,
LOC104114836, LOC104101971, LOC104092224, LOC104095211, LOC104086240, LOC104116268, LOC104118266, LOC104116697, LOC104093985, LOC104119302, LOC104115829, LOC104088500, LOC104102658, LOC104095750, LOC104114054, LOC104111870, LOC104098799, LOC104108568, LOC104104191, LOC104097369, LOC104110656, LOC104110122, LOC104119437, LOC104089613, LOC104087365,
LOC104100925, LOC104091636, LOC104115120, LOC104088402, LOC104120378, LOC104097232, LOC104089965, LOC104096551, LOC104119955, LOC104087684, LOC104117991, LOC104121354, LOC104104631, LOC104090539, LOC104088895, LOC104112200, LOC104104116, LOC104111117, LOC104105436, LOC104107453, LOC104114928, LOC104097846, LOC104120020, LOC104105402, LOC104105764,
LOC104089891, LOC104091627, LOC104092695, LOC104114719, LOC104113572, LOC104102810, LOC104086438, LOC104111652, LOC104113801, LOC104102910, LOC104094183, LOC104111886, LOC104110390, LOC104092936, LOC104097299, LOC104086178, LOC104098327, LOC104087767, LOC104119403, LOC104106236, LOC104097521, LOC104121034, LOC104120999, LOC104101009, LOC104088238,
LOC104112523, LOC104089135, LOC104108403, LOC104087037, LOC104089510, LOC104114215, LOC104113863, LOC104091622, LOC104117755, LOC104103726, LOC104097927, LOC104119509, LOC104112477, LOC104094477, LOC104110958, LOC104086180, LOC104101094, LOC104116680, LOC104100296, LOC104116844, LOC104088489, LOC104103193, LOC104117585, LOC104102926, LOC104113847,
LOC104102236, LOC104119901, LOC104108988, LOC104084762, LOC104106559, LOC104107691, LOC104087557, LOC104094309, LOC104092771, LOC104106117, LOC104088391, LOC104112880, LOC104119396, LOC104121112, LOC104097384, LOC104091279, LOC104118211, LOC104088871, LOC104114238, LOC104094174, LOC104120006, LOC104116266, LOC104107979, LOC104089760, LOC104106157,
LOC104094977, LOC104096523, TRNAF-GAA, LOC104121313, LOC104103751, LOC104113489, LOC104116163, LOC104097595, LOC104096820, LOC104103599, LOC104118376, LOC104100507, LOC104119692, LOC104094788, LOC104098288, LOC104109636, LOC104115661, LOC104091457, LOC104094447, LOC104120075, LOC104102248, LOC104086632, LOC104115027, LOC104088722, LOC104119425,
LOC104117723, LOC104091574, LOC104088278, LOC104089604, LOC104091894, TRNAS-GCU, LOC104097773, LOC104098098, LOC104107577, LOC104109326, LOC104100588, LOC104086814, LOC104089611, LOC104090917, LOC104084954, LOC104093008, LOC104108646, LOC104094443, LOC104099875, LOC104113026, LOC104088152, LOC104108417, LOC104093672, LOC104115965, LOC104095559,
LOC104121041, LOC104117465, LOC104103759, LOC104115207, LOC104108573, LOC104084890, LOC104100615, LOC104095665, LOC104089622, LOC104103694, LOC104093380, LOC104112461, LOC104091201, LOC104092623, LOC104113682, LOC104101244, LOC104092597, LOC104109366, LOC104108637, LOC104111100, LOC104106733, LOC104101943, LOC104095918, LOC104086895, LOC104102179,
LOC104109336, LOC104108377, LOC104121674, LOC104113133, LOC104120335, LOC104121149, LOC104114686, LOC104104816, LOC104106837, LOC104098717, LOC104094732, LOC104099900, LOC104107141, LOC104097495, LOC104114018, LOC104090889, LOC104113031, LOC104110797, LOC104084772, LOC104084935, LOC104109916, LOC104100135, LOC104094214, LOC104113203, LOC104118084,
LOC104117891, LOC104099046, LOC104094617, LOC104108548, LOC104112340, LOC104114068, LOC104109072, LOC104105016, LOC104105591, LOC104100108, LOC104110713, LOC104118999, LOC104112666, LOC104107783, LOC104086526, LOC104096948, LOC104119055, LOC104117508, LOC104120704, LOC104107181, LOC104104986, LOC104093135, LOC104097097, LOC104109112, LOC104120528,
LOC104102223, LOC104086080, LOC104084685, LOC104117468, LOC104085363, LOC104096591, LOC104100036, LOC104088212, LOC104112925, LOC104090514, LOC104092138, LOC104101385, LOC104097242, LOC104112967, LOC104095454, LOC104121267, LOC104107420, LOC104116619, LOC104084945, LOC104111072, LOC104099149, LOC104085071, LOC104110877, LOC104087352, LOC104118577,
LOC104109922, LOC104107005, LOC104098255, LOC104112205, LOC104109680, LOC104106356, LOC104097010, LOC104110646, LOC104091744, LOC104101436, LOC104093130, LOC104094330, LOC104120211, LOC104105174, LOC104101741, LOC104111807, LOC104111388, LOC104091393, LOC104087218, LOC104086268, LOC104105542, LOC104115434, LOC104100002, LOC104105250, LOC104097646,
LOC104088894, LOC104097713, LOC104098734, LOC104114322, LOC104120996, LOC104111613, LOC104104280, LOC104121048, LOC104096366, LOC104113758, LOC104106033, LOC104114531, LOC104108643, LOC104101456, LOC104100754, LOC104086186, LOC104113784, LOC104116687, LOC104094274, LOC104104867, LOC104098182, LOC104095425, LOC104108379, LOC104121235, LOC104092234,
LOC104093085, LOC104107697, LOC104093594, LOC104084469

Regulon: LOC104089140 targets
